Phenylalanine, tyrosine and tryptophan biosynthesis - Thermococcus guaymasensis
KEGG pathway tgy00400
Organism: Thermococcus guaymasensis (Prokaryotes > Archaea > Methanobacteriota > Thermococcus)
Derived from the reference map by orthology, which does not show that the pathway is active here.
Class: Metabolism > Amino acid metabolism

Reactions
Indoleglycerol phosphate <=> L-Tryptophan. L-Serine + Indoleglycerol phosphate <=> L-Tryptophan + D-Glyceraldehyde 3-phosphate + H2O (R02722, EC 4.2.1.20). Catalysed by tryptophan synthase beta chain: X802_02425.
Phenylpyruvate <=> L-Phenylalanine. L-Phenylalanine + 2-Oxoglutarate <=> Phenylpyruvate + L-Glutamate (R00694, EC 2.6.1.1, 2.6.1.9). Catalysed by aspartate aminotransferase: X802_01935; histidinol-phosphate aminotransferase: X802_07600.
3-(4-Hydroxyphenyl)pyruvate <=> L-Tyrosine. L-Tyrosine + 2-Oxoglutarate <=> 3-(4-Hydroxyphenyl)pyruvate + L-Glutamate (R00734, EC 2.6.1.1, 2.6.1.9). Catalysed by aspartate aminotransferase: X802_01935; histidinol-phosphate aminotransferase: X802_07600.
Indoleglycerol phosphate <=> Indole. Indoleglycerol phosphate <=> Indole + D-Glyceraldehyde 3-phosphate (R02340, EC 4.2.1.20). Catalysed by tryptophan synthase beta chain: X802_02425.
Indole => L-Tryptophan. L-Serine + Indole <=> L-Tryptophan + H2O (R00674, EC 4.2.1.20). Catalysed by tryptophan synthase beta chain: X802_02425.
